A KEGG organism pathway
Organism: Halocatena salina (Prokaryotes > Archaea > Methanobacteriota > Halocatena)
Derived from the reference map by orthology, which does not show that the pathway is active here.

Reaction sequence 1:
1. L-Glutamate => LysW-L-glutamate. L-Glutamate + alpha-Aminoadipate carrier protein LysW + ATP <=> LysW-L-glutamate + ADP + Orthophosphate (R10929, EC 6.3.2.60). Catalysed by glutamate---[amino group carrier protein] ligase: lysX (MW046_06605).
2. LysW-L-glutamate => LysW-L-glutamyl 5-phosphate. LysW-L-glutamate + ATP <=> LysW-L-glutamyl 5-phosphate + ADP (R10930, EC 2.7.2.19). Catalysed by [amino group carrier protein]-L-2-aminoadipate/L-glutamate 6-kinase: MW046_06595.
3. LysW-L-glutamyl 5-phosphate => LysW-L-glutamate 5-semialdehyde. LysW-L-glutamyl 5-phosphate + NADPH + H+ <=> LysW-L-glutamate 5-semialdehyde + NADP+ + Orthophosphate (R10931, EC 1.2.1.106). Catalysed by [amino group carrier protein]-6-phospho-L-2-aminoadipate/5-phospho-L-glutamate reductase: argC (MW046_06600).
4. LysW-L-glutamate 5-semialdehyde => LysW-L-ornithine. LysW-L-glutamate 5-semialdehyde + L-Glutamate <=> LysW-L-ornithine + 2-Oxoglutarate (R10932, EC 2.6.1.-). Catalysed by [amino-group carrier protein]-gamma-(L-lysyl/L-ornithyl)-L-glutamate aminotransferase: MW046_06590.
5. LysW-L-ornithine => L-Ornithine. LysW-L-ornithine + H2O <=> L-Ornithine + alpha-Aminoadipate carrier protein LysW (R10933, EC 3.5.1.132). Catalysed by [amino group carrier protein]-lysine/ornithine hydrolase: MW046_06585.

Reaction sequence 2:
1. Carbamoyl phosphate + L-Ornithine => L-Citrulline. Carbamoyl phosphate + L-Ornithine <=> Orthophosphate + L-Citrulline (R01398, EC 2.1.3.3). Catalysed by ornithine carbamoyltransferase: argF (MW046_06580).
2. L-Citrulline + L-Aspartate => N-(L-Arginino)succinate. ATP + L-Citrulline + L-Aspartate <=> AMP + Diphosphate + N-(L-Arginino)succinate (R01954, EC 6.3.4.5). Catalysed by argininosuccinate synthase: MW046_06620.
3. N-(L-Arginino)succinate => L-Arginine + Fumarate. N-(L-Arginino)succinate <=> Fumarate + L-Arginine (R01086, EC 4.3.2.1). Catalysed by argininosuccinate lyase: argH (MW046_06615).

Reaction sequence 3 (genes listed for only part of it):
1. Ammonia => L-Glutamine. ATP + L-Glutamate + Ammonia <=> ADP + Orthophosphate + L-Glutamine (R00253, EC 6.3.1.2). Catalysed by glutamine synthetase: glnA (MW046_04170), MW046_15305.
2. L-Glutamine => Carbamoyl phosphate. 2 ATP + L-Glutamine + HCO3- + H2O <=> 2 ADP + Orthophosphate + L-Glutamate + Carbamoyl phosphate (R00575, EC 6.3.5.5). Catalysed by carbamoyl-phosphate synthase large subunit: carB (MW046_03275); carbamoyl-phosphate synthase small subunit: carA (MW046_11355).
3. Carbamoyl phosphate => L-Citrulline. Reaction R01398 (argF), as in step 1 of reaction sequence 2.
4. L-Citrulline => N-(L-Arginino)succinate. Reaction R01954 (MW046_06620), as in step 2 of reaction sequence 2.
5. N-(L-Arginino)succinate => L-Arginine. Reaction R01086 (argH), as in step 3 of reaction sequence 2.
6. L-Arginine => CO2 + Ammonia. Reaction R13308. No gene is listed for this step.

Further reactions:
  N-Acetyl-L-citrulline => L-Citrulline. N-Acetyl-L-citrulline + H2O <=> Acetate + L-Citrulline (R09107, EC 3.5.1.16). Catalysed by acetylornithine deacetylase: MW046_07325.
  N-Acetylornithine => L-Ornithine. N-Acetylornithine + H2O <=> Acetate + L-Ornithine (R00669, EC 3.5.1.16). Catalysed by acetylornithine deacetylase: MW046_07325.
  L-Arginine => L-Ornithine + Urea. L-Arginine + H2O <=> L-Ornithine + Urea (R00551, EC 3.5.3.1). Catalysed by arginase: rocF (MW046_09530).
  L-Glutamate <=> Ammonia. L-Glutamate + NAD+ + H2O <=> 2-Oxoglutarate + Ammonia + NADH + H+ (R00243, EC 1.4.1.3). Catalysed by glutamate dehydrogenase (NAD(P)+): MW046_03915, MW046_09980, MW046_11650.
  L-Glutamate <=> Ammonia. L-Glutamate + NADP+ + H2O <=> 2-Oxoglutarate + Ammonia + NADPH + H+ (R00248, EC 1.4.1.3). Catalysed by glutamate dehydrogenase (NAD(P)+): MW046_03915, MW046_09980, MW046_11650.
  L-Glutamine => Ammonia. L-Glutamine + H2O <=> L-Glutamate + Ammonia (R00256, EC 3.5.1.2, 6.3.5.5). Catalysed by carbamoyl-phosphate synthase large subunit: carB; carbamoyl-phosphate synthase small subunit: carA; phosphoribosylformylglycinamidine synthase subunit PurQ / glutaminase: purQ (MW046_01245).
  2-Oxoglutarate => L-Glutamate. L-Aspartate + 2-Oxoglutarate <=> Oxaloacetate + L-Glutamate (R00355, EC 2.6.1.1). Catalysed by aspartate aminotransferase: MW046_05570, MW046_06925.

The pathway described above: Arginine biosynthesis - Halocatena salina
KEGG pathway haad00220
Class: Metabolism > Amino acid metabolism

Modules complete in this genome:
  Ornithine biosynthesis, mediated by LysW, glutamate => ornithine (M00763)
  Arginine biosynthesis, ornithine => arginine (M00844)
